CTP biosynthesis via salvage pathway in Epilithonimonas lactis

Class: Pyrimidine metabolism. Proteins placed by automatic annotation (unreviewed entries).

Sub-pathway: CTP from cytidine
Step 1 of 3: uridine/cytidine kinase (EC 2.7.1.48). Genes: IO89_06675 (A0A085BJT7)
  uridine + ATP = UMP + ADP + H(+) [RHEA:16825]
  cytidine + ATP = CMP + ADP + H(+) [RHEA:24674]
